A KEGG organism pathway
Organism: Pseudophryne corroboree (corroboree frog) (Eukaryotes > Animals > Amphibians > Anura)
The steps and any description are KEGG's general ones. This genome's genes are matched to them by orthology.

[Interactions and regulation (reference wiring, genes placed by orthology)]
L-Arginine inhibits CASTOR1.
CASTOR1 inhibits MIOS group (MIOS, SEH1L, WDR24, WDR59, SEC13).
CASTOR1 binds CASTOR2.
MIOS group inhibits DEPDC5.
DEPDC5 inhibits 134927324 [RRAGA_B].
134927324 [RRAGA_B] binds RRAGD/RRAGC.
AMP activates PRKAA2/PRKAA1.
PRKAA2/PRKAA1 activates the complex of TSC2 + TBC1D7 by phosphorylation.
PRKAA2/PRKAA1 inhibits MTOR by phosphorylation.
The complex of TSC2 + TBC1D7 inhibits RHEB.
RHEB activates MTOR.
MTOR binds MLST8.
MTOR activates GRB10, LPIN1/LPIN2 and RPS6KB1 by phosphorylation.
MTOR inhibits ULK1/ULK2 by phosphorylation.
RPS6KB1 activates RPS6 by phosphorylation.
The complex of STK11 + STRADA + CAB39L/134909153 [CAB39] activates PRKAA2/PRKAA1 by phosphorylation.
ATP6V1A group (ATP6V1A, ATP6V1B1, ATP6V1B2, ATP6V1C2, ATP6V1C1, ATP6V1D, ATP6V1E1, ATP6V1F, ATP6V1G2, ATP6V1G1, ATP6V1G3, ATP6V1H, 134983018 [ATPeV1A]) activates LAMTOR1 group (LAMTOR1, LAMTOR2, LAMTOR3, LAMTOR4).
LAMTOR1 group activates the complex of 134927324 [RRAGA_B] + RRAGD/RRAGC.
The complex of 134927324 [RRAGA_B] + RRAGD/RRAGC activates MTOR.
FNIP1 activates the complex of 134927324 [RRAGA_B] + RRAGD/RRAGC.
WNT1 group (WNT1, WNT2, WNT2B, WNT4, WNT5B, WNT5A, WNT6, WNT10A, WNT10B, WNT11, WNT16, 134948847 [WNT11]) activates the complex of FZD1 group (FZD1, FZD2, FZD3, FZD4, FZD8, FZD5, FZD9, FZD10) + LRP6/LRP5.
The complex of FZD1 group + LRP6/LRP5 activates DVL3/DVL2/DVL1.
DVL3/DVL2/DVL1 inhibits GSK3B.
GSK3B activates the complex of TSC2 + TBC1D7 by phosphorylation.
FZD1 group binds LRP6/LRP5.
IKBKB inhibits the complex of TSC2 + TBC1D7 by phosphorylation.
PTEN inhibits Phosphatidylinositol-3,4,5-trisphosphate by phosphorylation.
Phosphatidylinositol-3,4,5-trisphosphate activates PDPK1.
PDPK1 activates AKT2/134980552 [AKT] by phosphorylation.
AKT2/134980552 [AKT] activates CHUK.
AKT2/134980552 [AKT] inhibits the complex of TSC2 + TBC1D7 by phosphorylation.
CHUK activates MTOR by phosphorylation.
MTOR binds RICTOR.
MTOR activates RHOA/RHOC/134948222 [RHOA], PRKCA/PRKCB/PRKCG and 134909941 [SGK1] by phosphorylation.
RICTOR binds MAPKAP1 and PRR5.
IGF1 activates IGF1R.
IGF1R activates GRB2 and IRS1.
GRB2 activates SOS1/SOS2.
SOS1/SOS2 activates NRAS/134966282 [KRAS].
NRAS/134966282 [KRAS] activates BRAF/RAF1.
BRAF/RAF1 activates MAP2K1/MAP2K2 by phosphorylation.
MAP2K1/MAP2K2 activates MAPK1 by phosphorylation.
MAPK1 activates RPS6KA2 group (RPS6KA2, RPS6KA6, RPS6KA1, RPS6KA3) by phosphorylation.
MAPK1 inhibits the complex of TSC2 + TBC1D7 by phosphorylation.
RPS6KA2 group inhibits the complex of TSC2 + TBC1D7 by phosphorylation.
IRS1 activates PIK3CB group (PIK3CB, PIK3CA, PIK3R2, PIK3R1) by phosphorylation.
PIK3CB group activates Phosphatidylinositol-3,4,5-trisphosphate.
PIK3CB group activates MTOR by phosphorylation.
GRB10 inhibits IGF1R.
RPS6KB1 inhibits IRS1 by phosphorylation.

[Genes]
WNT2 (134932634): wingless-type MMTV integration site family, member 2 [K00182]
WNT2B (135046480): wingless-type MMTV integration site family, member 2 [K00182]
WNT4 (134966318): wingless-type MMTV integration site family, member 4 [K00408]
WNT5B (134933785): wingless-type MMTV integration site family, member 5 [K00444]
WNT5A (134958316): wingless-type MMTV integration site family, member 5 [K00444]
WNT6 (134944942): wingless-type MMTV integration site family, member 6 [K00445]
PIK3CB (134909149): phosphatidylinositol-4,5-bisphosphate 3-kinase catalytic subunit alpha/beta/delta [K00922; EC 2.7.1.153]
PIK3CA (134909432): phosphatidylinositol-4,5-bisphosphate 3-kinase catalytic subunit alpha/beta/delta [K00922; EC 2.7.1.153]
PTEN (135056478): phosphatidylinositol-3,4,5-trisphosphate 3-phosphatase and dual-specificity protein phosphatase PTEN [K01110; EC 3.1.3.16, 3.1.3.48, 3.1.3.67]
WNT10A (134944939): wingless-type MMTV integration site family, member 10 [K01357]
WNT10B (135014450): wingless-type MMTV integration site family, member 10 [K01357]
134948847: wingless-type MMTV integration site family, member 11 [K01384]
WNT11 (134997028): wingless-type MMTV integration site family, member 11 [K01384]
WNT16 (134935373): wingless-type MMTV integration site family, member 16 [K01558]
ATP6V1H (134928228): V-type H+-transporting ATPase subunit H [K02144]
134983018: V-type H+-transporting ATPase subunit A [K02145; EC 7.1.2.2]
ATP6V1A (135050350): V-type H+-transporting ATPase subunit A [K02145; EC 7.1.2.2]
ATP6V1B1 (134929891): V-type H+-transporting ATPase subunit B [K02147]
ATP6V1B2 (134936665): V-type H+-transporting ATPase subunit B [K02147]
ATP6V1C2 (134911161): V-type H+-transporting ATPase subunit C [K02148]
ATP6V1C1 (134928481): V-type H+-transporting ATPase subunit C [K02148]
ATP6V1D (134981050): V-type H+-transporting ATPase subunit D [K02149]
ATP6V1E1 (134933824): V-type H+-transporting ATPase subunit E [K02150]
ATP6V1F (134932357): V-type H+-transporting ATPase subunit F [K02151]
ATP6V1G2 (134947947): V-type H+-transporting ATPase subunit G [K02152]
ATP6V1G1 (134948452): V-type H+-transporting ATPase subunit G [K02152]
ATP6V1G3 (134956906): V-type H+-transporting ATPase subunit G [K02152]
FZD2 (135055645): frizzled 2 [K02235]
FZD3 (134908851): frizzled 3 [K02329]
DVL3 (134909578): segment polarity protein dishevelled [K02353]
DVL2 (134935834): segment polarity protein dishevelled [K02353]
DVL1 (134966353): segment polarity protein dishevelled [K02353]
FZD4 (134998747): frizzled 4 [K02354]
FZD8 (134927536): frizzled 5/8 [K02375]
FZD5 (134944105): frizzled 5/8 [K02375]
FZD1 (134927243): frizzled 1/7 [K02432]
PIK3R2 (134909289): phosphoinositide-3-kinase regulatory subunit alpha/beta/delta [K02649]
PIK3R1 (135057522): phosphoinositide-3-kinase regulatory subunit alpha/beta/delta [K02649]
PRKCA (135056089): classical protein kinase C alpha type [K02677; EC 2.7.11.13]
FZD9 (135050048): frizzled 9/10 [K02842]
FZD10 (135068676): frizzled 9/10 [K02842]
RPS6 (134899460): small subunit ribosomal protein S6e [K02991]
LRP6 (134933803): low density lipoprotein receptor-related protein 5/6 [K03068]
LRP5 (134969239): low density lipoprotein receptor-related protein 5/6 [K03068]
GSK3B (135050385): glycogen synthase kinase 3 beta [K03083; EC 2.7.11.26]
SOS1 (134910228): son of sevenless [K03099]
SOS2 (134980694): son of sevenless [K03099]
WNT1 (135050710): wingless-type MMTV integration site family, member 1 [K03209]
GRB2 (135055973): growth factor receptor-bound protein 2 [K04364]
BRAF (134933620): B-Raf proto-oncogene serine/threonine-protein kinase [K04365; EC 2.7.11.1]
RAF1 (134958289): RAF proto-oncogene serine/threonine-protein kinase [K04366; EC 2.7.11.1]
MAP2K1 (134931826): mitogen-activated protein kinase kinase 1 [K04368; EC 2.7.12.2]
MAP2K2 (134908386): mitogen-activated protein kinase kinase 2 [K04369; EC 2.7.12.2]
LAMTOR3 (134910487): ragulator complex protein LAMTOR3 [K04370]
MAPK1 (135070633): mitogen-activated protein kinase 1/3 [K04371; EC 2.7.11.24]
RPS6KA2 (134910014): ribosomal protein S6 kinase alpha-1/2/3/6 [K04373; EC 2.7.11.1]
RPS6KA6 (134949662): ribosomal protein S6 kinase alpha-1/2/3/6 [K04373; EC 2.7.11.1]
RPS6KA1 (135039226): ribosomal protein S6 kinase alpha-1/2/3/6 [K04373; EC 2.7.11.1]
RPS6KA3 (135049829): ribosomal protein S6 kinase alpha-1/2/3/6 [K04373; EC 2.7.11.1]
AKT2 (134949213): RAC serine/threonine-protein kinase [K04456; EC 2.7.11.1]
134980552: RAC serine/threonine-protein kinase [K04456; EC 2.7.11.1]
CHUK (135055052): inhibitor of nuclear factor kappa-B kinase subunit alpha [K04467; EC 2.7.11.10]
134948222: Ras homolog gene family, member A [K04513]
RHOA (134958689): Ras homolog gene family, member A [K04513]
RHOC (135046605): Ras homolog gene family, member A [K04513]
RPS6KB1 (135031832): ribosomal protein S6 kinase beta [K04688; EC 2.7.11.1]
IGF1R (134931880): insulin-like growth factor 1 receptor [K05087; EC 2.7.10.1]
IGF1 (134932933): insulin-like growth factor 1 [K05459]
PDPK1 (134945359): 3-phosphoinositide dependent protein kinase-1 [K06276; EC 2.7.11.1]
PRKAA2 (134957402): 5'-AMP-activated protein kinase, catalytic alpha subunit [K07198; EC 2.7.11.31]
PRKAA1 (135056326): 5'-AMP-activated protein kinase, catalytic alpha subunit [K07198; EC 2.7.11.31]
MTOR (134982045): serine/threonine-protein kinase mTOR [K07203; EC 2.7.11.1]
TSC2 (134945540): tuberous sclerosis 2 [K07207]
RHEB (134927424): Ras homolog enriched in brain [K07208]
IKBKB (134936619): inhibitor of nuclear factor kappa-B kinase subunit beta [K07209; EC 2.7.11.10]
STK11 (134901892): serine/threonine-protein kinase 11 [K07298; EC 2.7.11.1]
134966282: GTPase KRas [K07827]
NRAS (135047247): GTPase NRas [K07828]
MLST8 (134945433): target of rapamycin complex subunit LST8 [K08266]
RICTOR (135056287): rapamycin-insensitive companion of mTOR [K08267]
ULK2 (135031358): serine/threonine-protein kinase ULK2 [K08269; EC 2.7.11.1]
STRADA (135055438): STE20-related kinase adapter protein alpha [K08271]
134909153: calcium binding protein 39 [K08272]
CAB39L (135006152): calcium binding protein 39 [K08272]
134909941: serum/glucocorticoid-regulated kinase 1 [K13302; EC 2.7.11.1]
SLC7A5 (134969599): solute carrier family 7 (L-type amino acid transporter), member 5 [K13780]
SEC13 (134958574): protein transport protein SEC13 [K14004]
SEH1L (134928100): nucleoporin SEH1 [K14299]
LPIN1 (134909020): phosphatidate phosphatase LPIN [K15728; EC 3.1.3.4]
LPIN2 (134928144): phosphatidate phosphatase LPIN [K15728; EC 3.1.3.4]
IRS1 (134909292): insulin receptor substrate 1 [K16172]
134927324: Ras-related GTP-binding protein A/B [K16185]
RRAGD (134909751): Ras-related GTP-binding protein C/D [K16186]
RRAGC (135035122): Ras-related GTP-binding protein C/D [K16186]
PRKCB (134945451): classical protein kinase C beta type [K19662; EC 2.7.11.13]
PRKCG (134966201): classical protein kinase C gamma type [K19663; EC 2.7.11.13]
GRB10 (134927732): growth factor receptor-bound protein 10 [K20064]
TBC1D7 (134927996): TBC1 domain family member 7 [K20396]
LAMTOR1 (134993649): ragulator complex protein LAMTOR1 [K20397]
LAMTOR2 (134980305): ragulator complex protein LAMTOR2 [K20398]
LAMTOR4 (134936023): ragulator complex protein LAMTOR4 [K20399]
FNIP1 (134933188): folliculin-interacting protein 1 [K20400]
DEPDC5 (134885269): SEA/GATOR complex protein SEA1/DEPDC5 [K20404]
MIOS (134927196): SEA/GATOR complex protein SEA4/MIOS [K20407]
WDR24 (134945903): SEA/GATOR complex protein SEA2/WDR24 [K20408]
WDR59 (134969561): SEA/GATOR complex protein SEA3/WDR59 [K20409]
MAPKAP1 (134948678): target of rapamycin complex 2 subunit MAPKAP1/AVO1 [K20410]
PRR5 (134933583): proline-rich protein 5 [K20411]
ULK1 (135069217): serine/threonine-protein kinase ULK1 [K21357; EC 2.7.11.1]
CASTOR1 (134889439): cytosolic arginine sensor for mTORC1 subunit 1 [K23080]
CASTOR2 (135027826): cytosolic arginine sensor for mTORC1 subunit 2 [K23081]

This pathway is mTOR signaling pathway - Pseudophryne corroboree (corroboree frog).
KEGG pathway pcob04150
Class: Environmental Information Processing > Signal transduction
